Organism: Citrus clementina

Inferred computationally, by protein orthology, from the curated rice pathway; names of forms and residue numbers follow that pathway's proteins.

Steps, following the curated links (steps without a link are placed after those that make their inputs):

(1) Conversion of L-Phe into phenylpyruvate utilizing 2-oxo-glutarate
L-Phe + 2OG → L-Glu + phenylpyruvate
Compartment: cytosol
Where:
  L-Phe = L-phenylalanine zwitterion
  2OG = 2-oxoglutarate(2-)
  L-Glu = L-glutamate(1-)
  phenylpyruvate = keto-phenylpyruvic acid

(2) Conversion of cytosolic phenylpyruvate into phenylacetaldehyde
phenylpyruvate → CO2 + Phenylacetaldehyde
Compartment: cytosol
Catalyst: LOC18038162, phenylpyruvate decarboxylase activity (EC 4.1.1.43)
Follows, from another pathway: aromatic amino acid transferase
Next: step 3

(3) Conversion of cytosolic phenylacetaldehyde into phenylethanol
Phenylacetaldehyde + NADH → NAD+ + 2-phenylethanol
Compartment: cytosol
Catalyst: ADH, alcohol dehydrogenase (NAD+) activity (EC 1.1.1.1)
Where:
  ADH = any of Homologues of ADH, LOC18048547
  Homologues of ADH = any of LOC18042245, CICLE_v10004052mg, LOC18042246

Participating genes (5): CICLE_v10004052mg, LOC18038162, LOC18042245, LOC18042246, LOC18048547

Name of the pathway: Phenylalanine degradation III
Plant Reactome R-CCL-1119267; GO: L-phenylalanine catabolic process (GO:0006559)

Parent pathway: Amino acid catabolism